Arginine biosynthesis in Breznakiella homolactica RmG30

Genome GCF_016616095.2 (Spirochaetota); 11 of 12 orthologous groups present.

- ArgA, N-acetylglutamate synthase (COG1246; EC 2.3.1.1): JFL75_RS09030 (WP_215626355.1, 445 aa), JFL75_RS15440 (WP_215627573.1, 150 aa), JFL75_RS15905 (WP_215627660.1, 162 aa), JFL75_RS15970 (WP_215627672.1, 159 aa)
  L-glutamate + acetyl-CoA = N-acetyl-L-glutamate + CoA + H(+)
- ArgJ, Glutamate N-acetyltransferase (ornithine transacetylase) (COG1364; EC 2.3.1.1;EC 2.3.1.35): JFL75_RS09920 (WP_215626526.1, 410 aa)
  L-glutamate + acetyl-CoA = N-acetyl-L-glutamate + CoA + H(+); N(2)-acetyl-L-ornithine + L-glutamate = N-acetyl-L-glutamate + L-ornithine
- ArgB, N-acetylglutamate kinase (COG0548; EC 2.7.2.8): JFL75_RS09030 (WP_215626355.1, 445 aa), JFL75_RS09915 (WP_215626525.1, 293 aa)
  N-acetyl-L-glutamate + ATP = N-acetyl-L-glutamyl 5-phosphate + ADP
- ArgC, N-acetyl-gamma-glutamylphosphate reductase (COG0002; EC 1.2.1.38): JFL75_RS09925 (WP_215626527.1, 367 aa)
  N-acetyl-L-glutamate 5-semialdehyde + phosphate + NADP(+) = N-acetyl-L-glutamyl 5-phosphate + NADPH + H(+)
- ArgD, Acetylornithine aminotransferase (COG4992; EC 2.6.1.11;EC 2.6.1.17): JFL75_RS09910 (WP_215626524.1, 393 aa)
  N(2)-acetyl-L-ornithine + 2-oxoglutarate = N-acetyl-L-glutamate 5-semialdehyde + L-glutamate; N-succinyl-(2S,6S)-2,6-diaminopimelate + 2-oxoglutarate = (S)-2-succinylamino-6-oxoheptanedioate + L-glutamate
- ArgE, Acetylornithine deacetylase (COG0624; EC 3.5.1.16): JFL75_RS08330 (WP_215626223.1, 381 aa), JFL75_RS10175 (WP_215626573.1, 408 aa), JFL75_RS11475 (WP_215626827.1, 445 aa), JFL75_RS17005 (WP_215627868.1, 407 aa), JFL75_RS19305 (WP_215628311.1, 406 aa)
  N(2)-acetyl-L-ornithine + H2O = L-ornithine + acetate
- CarA, Carbamoylphosphate synthase small subunit (COG0505; EC 6.3.5.5): JFL75_RS08715 (WP_215626297.1, 374 aa)
  hydrogencarbonate + L-glutamine + 2 ATP + H2O = carbamoyl phosphate + L-glutamate + 2 ADP + phosphate + 2 H(+)
- CarB, Carbamoylphosphate synthase large subunit (COG0458; EC 6.3.5.5): JFL75_RS08720 (WP_223292803.1, 1080 aa), JFL75_RS13140 (WP_215627129.1, 352 aa), JFL75_RS19155 (WP_215628276.1, 1071 aa)
  hydrogencarbonate + L-glutamine + 2 ATP + H2O = carbamoyl phosphate + L-glutamate + 2 ADP + phosphate + 2 H(+)
- ArgF, Ornithine carbamoyltransferase (COG0078; EC 2.1.3.3): JFL75_RS19965 (WP_215628432.1, 314 aa)
  carbamoyl phosphate + L-ornithine = L-citrulline + phosphate + H(+)
- ArgG, Argininosuccinate synthase (COG0137; EC 6.3.4.5): JFL75_RS09905 (WP_215626523.1, 419 aa)
  L-citrulline + L-aspartate + ATP = 2-(N(omega)-L-arginino)succinate + AMP + diphosphate + H(+)
- ArgH, Argininosuccinate lyase (COG0165; EC 4.3.2.1): JFL75_RS05325 (WP_215625651.1, 478 aa), JFL75_RS06820 (WP_215625932.1, 508 aa), JFL75_RS07890 (WP_215626136.1, 506 aa), JFL75_RS09900 (WP_215626522.1, 462 aa)
  2-(N(omega)-L-arginino)succinate = fumarate + L-arginine
Not found in this genome: ArgD (COG0160)
